Tyrosine metabolism in Paenibacillus sp JDR 2
Subsystem of AGORA2 Paenibacillus sp JDR 2, a genome-scale metabolic model of Paenibacillus sp JDR 2, version 2.01. It holds 5 reactions and 16 genes.
Reactions are grouped by the subsystem they have in other AGORA2 strains.

- 5-Carboxymethyl-2-hydroxymuconate <=> 5-Carboxy-2-oxohept-3-enedioate in the cytoplasm. 5 carboxymethyl 2 hydroxymuconate delta isomerase (EC 5.3.3.10), encoded by PJDR2_RS21270.
- NAD+ + Prephenate => 3-(4-hydroxyphenyl)pyruvate + CO2 + NADH in the cytoplasm. prephenate dehydrogenase (EC 1.3.1.12), encoded by PJDR2_RS12320.
- 2-Oxoglutarate + L-tyrosine <=> 3-(4-hydroxyphenyl)pyruvate + L-glutamate in the cytoplasm. Tyrosine Transaminase (EC 2.6.1.1, 2.6.1.5, 2.6.1.57, 2.6.1.9), encoded by PJDR2_RS10050 or PJDR2_RS16145 or PJDR2_RS27005 or PJDR2_RS14140 or PJDR2_RS02885 or PJDR2_RS24010 or PJDR2_RS07420 or PJDR2_RS07315 or PJDR2_RS26995 or PJDR2_RS07335 or (PJDR2_RS12315 and (PJDR2_RS12315 or PJDR2_RS29510)).
- NADP+ + Prephenate => 3-(4-hydroxyphenyl)pyruvate + CO2 + NADPH in the cytoplasm. PrephenateNADP+ oxidoreductase(decarboxylating) (EC 1.3.1.13), encoded by PJDR2_RS12320.
- H2O + O2 + Tyramine => (4-hydroxyphenyl)acetaldehyde + Hydrogen peroxide + Ammonium in the cytoplasm. Tyramine:Oxygen Oxidoreductase (Deaminating) (Flavin-Containing) (Cytosol) (EC 1.4.3.21, 1.4.3.4, 1.4.9.2, 1.4.99.4), encoded by PJDR2_RS17875 or PJDR2_RS03685.